Organism: Microvirga subterranea. Proteins placed by automatic annotation (unreviewed entries).

Sub-pathway: IMP from hypoxanthine
Step 1 of 1: hypoxanthine phosphoribosyltransferase (EC 2.4.2.8). Genes: DES45_101154 (A0A370HTP5)
  GMP + diphosphate = guanine + 5-phospho-alpha-D-ribose 1-diphosphate [RHEA:25424]
  IMP + diphosphate = hypoxanthine + 5-phospho-alpha-D-ribose 1-diphosphate [RHEA:17973]

Pathway: IMP biosynthesis via salvage pathway (purine metabolism) in Microvirga subterranea.
